Organism: Manihot esculenta
Source: MapMan bin assignment (MapMan store resource 540)

Subgroup 1 (2):
LOC110622070, LOC110626099

Subgroup 2 (3):
- manes.16g122800
- manes.04g112200
- LOC110611823 (E3 ubiquitin-protein ligase KEG)

MapMan bin: Protein modification > phosphorylation > TKL protein kinase superfamily > MLK protein kinase families
Identifier: 18.4.1.31
Parent bin: Protein modification > phosphorylation > TKL protein kinase superfamily
Child terms with annotated genes: Protein modification > phosphorylation > TKL protein kinase superfamily > MLK protein kinase families > protein kinase (MLK-I) (2); Protein modification > phosphorylation > TKL protein kinase superfamily > MLK protein kinase families > protein kinase (MLK-II) (3)
